Isoprenoid biosynthesis in Pectobacterium parmentieri SCC3193

Genome GCF_000260925.1 (Gammaproteobacteria); 12 of 18 orthologous groups present.

- GlpA, Glycerol-3-phosphate dehydrogenase (COG0578; EC 1.1.5.3): W5S_RS20810 (WP_014701734.1, 500 aa), W5S_RS20890 (WP_014701750.1, 556 aa)
  a quinone + sn-glycerol 3-phosphate = dihydroxyacetone phosphate + a quinol
- GpsA, Glycerol-3-phosphate dehydrogenase (COG0240; EC 1.1.1.94): W5S_RS21920 (WP_014701939.1, 339 aa)
  (1) sn-glycerol 3-phosphate + NAD(+) = dihydroxyacetone phosphate + NADH + H(+). (2) sn-glycerol 3-phosphate + NADP(+) = dihydroxyacetone phosphate + NADPH + H(+)
- GldA, Glycerol dehydrogenase (COG0371; EC 1.1.1.6): W5S_RS08340 (WP_014699454.1, 367 aa), W5S_RS09150 (WP_014699603.1, 362 aa), W5S_RS21095 (WP_014701791.1, 358 aa)
  glycerol + NAD(+) = dihydroxyacetone + NADH + H(+)
- Idi, Isopentenyldiphosphate isomerase (COG1443; EC 5.3.3.2): W5S_RS06730 (WP_014699137.1, 216 aa), W5S_RS14070 (WP_014700518.1, 179 aa)
  isopentenyl diphosphate = dimethylallyl diphosphate
- LldD, Isopentenyl-diphosphate delta-isomerase (COG1304; EC 5.3.3.2): W5S_RS22295 (WP_014702012.1, 386 aa)
  isopentenyl diphosphate = dimethylallyl diphosphate
- Dxr, 1-deoxy-D-xylulose 5-phosphate reductoisomerase (COG0743; EC 1.1.1.267): W5S_RS16290 (WP_014700910.1, 398 aa)
  2-C-methyl-D-erythritol 4-phosphate + NADP(+) = 1-deoxy-D-xylulose 5-phosphate + NADPH + H(+)
- IspA, Geranylgeranyl pyrophosphate synthase (COG0142; EC 2.5.1.10): W5S_RS03410 (WP_012822531.1, 323 aa), W5S_RS15915 (WP_014700843.1, 303 aa)
  isopentenyl diphosphate + (2E)-geranyl diphosphate = (2E,6E)-farnesyl diphosphate + diphosphate
- IspD, 2-C-methyl-D-erythritol 4-phosphate cytidylyltransferase (COG1211; EC 2.7.7.60): W5S_RS17715 (WP_014701176.1, 237 aa)
  2-C-methyl-D-erythritol 4-phosphate + CTP + H(+) = 4-CDP-2-C-methyl-D-erythritol + diphosphate
- IspE, 4-diphosphocytidyl-2-C-methyl-D-erythritol 2-phosphate synthase (COG1947; EC 2.7.1.148): W5S_RS11615 (WP_014700054.1, 286 aa)
  4-CDP-2-C-methyl-D-erythritol + ATP = 4-CDP-2-C-methyl-D-erythritol 2-phosphate + ADP + H(+)
- IspF, 2-C-methyl-D-erythritol 2,4-cyclodiphosphate synthase (COG0245; EC 4.6.1.12): W5S_RS17710 (WP_005973491.1, 165 aa)
  4-CDP-2-C-methyl-D-erythritol 2-phosphate = 2-C-methyl-D-erythritol 2,4-cyclic diphosphate + CMP
- IspG, 4-hydroxy-3-methylbut-2-enyl diphosphate synthase IspG/GcpE (COG0821; EC 1.17.7.1;EC 1.17.7.3): W5S_RS05755 (WP_014698959.1, 373 aa)
  (2E)-4-hydroxy-3-methylbut-2-enyl diphosphate + 2 oxidized [2Fe-2S]-[ferredoxin] + H2O = 2-C-methyl-D-erythritol 2,4-cyclic diphosphate + 2 reduced [2Fe-2S]-[ferredoxin] + H(+); (2E)-4-hydroxy-3-methylbut-2-enyl diphosphate + oxidized [flavodoxin] + H2O + 2 H(+) = 2-C-methyl-D-erythritol 2,4-cyclic diphosphate + reduced [flavodoxin]
- IspH, 4-Hydroxy-3-methylbut-2-enyl diphosphate reductase IspH (COG0761; EC 1.17.7.4): W5S_RS19355 (WP_014701495.1, 316 aa)
  (1) isopentenyl diphosphate + 2 oxidized [2Fe-2S]-[ferredoxin] + H2O = (2E)-4-hydroxy-3-methylbut-2-enyl diphosphate + 2 reduced [2Fe-2S]-[ferredoxin] + 2 H(+). (2) dimethylallyl diphosphate + 2 oxidized [2Fe-2S]-[ferredoxin] + H2O = (2E)-4-hydroxy-3-methylbut-2-enyl diphosphate + 2 reduced [2Fe-2S]-[ferredoxin] + 2 H(+)
Not found in this genome: DAK1 (COG2376), PksG (COG3425), HMG1 (COG1257), ERG12 (COG1577), ERG8 (COG3890), MVD1 (COG3407)
